MapMan bin: Enzyme classification > EC_4 lyases > EC_4.2 carbon-oxygen lyase
Species: Oryza brachyantha
Database: MapMan bin assignment (PLAZA 5.0)
Identifier: 50.4.2
Parent bin: Enzyme classification > EC_4 lyases

Genes assigned to this bin (11):
OB0067G10050, OB0067G10070, OB06G12180, OB01G45260, LOC102719147, OB0067G10010, OB03G27650, OB03G27680, OB02G26360, LOC102702497, OB01G34770
